AGORA2 Pseudomonas fluorescens F113: Pyrimidine synthesis
Organism: Pseudomonas fluorescens F113
9 reactions and 19 genes.
Reactions are grouped by the subsystem they have in other AGORA2 strains.

1. Carbamoyl-Phosphate Synthase (Glutamine-Hydrolysing) (CBPS), EC 6.3.5.5
   2 ATP + L-glutamine + H2O + Bicarbonate → 2 ADP + Carbamoyl phosphate + L-glutamate + 2 H+ + phosphate  (cytoplasm)
   Genes: 1114970.3.873_4.peg or 1114970.3.874_1.peg

2. aspartate carbamoyltransferase (ASPCT), EC 2.1.3.2
   L-aspartate + Carbamoyl phosphate → N-Carbamoyl-L-aspartate + H+ + phosphate  (cytoplasm)
   Genes: 1114970.3.5654_5.peg

3. Dihydroorotase (DHORTS), EC 3.5.2.3
   (S)-dihydroorotate + H2O ⇌ N-Carbamoyl-L-aspartate + H+  (cytoplasm)
   Genes: 1114970.3.4653_6.peg or 1114970.3.5655_6.peg

4. CTP Synthase (Glutamine) (CTPS2), EC 6.3.4.2
   ATP + L-glutamine + H2O + UTP → ADP + CTP + L-glutamate + 2 H+ + phosphate  (cytoplasm)
   Genes: 1114970.3.1168_19.peg or 1114970.3.4596_19.peg

5. dihydoorotic acid dehydrogenase (quinone8) (DHORD2), EC 1.3.5.2
   (S)-dihydroorotate + Ubiquinone-8 → Orotate + Ubiquinol-8  (cytoplasm)
   Genes: 1114970.3.4124_7.peg

6. Orotidine-5-phosphate pyrophosphate phosphoribosyltransferase (OROTPT), EC 2.4.2.10
   Orotate + 5-Phospho-alpha-D-ribose 1-diphosphate → Orotidine 5-phosphate + Diphosphate  (cytoplasm)
   Genes: 1114970.3.5888_13.peg

7. Orotidine-5-Phosphate Decarboxylase (OMPDC), EC 4.1.1.23
   H+ + Orotidine 5-phosphate → CO2 + UMP  (cytoplasm)
   Genes: 1114970.3.4295_14.peg

8. dihydroorotic acid (menaquinone-8) (DHORD5), EC 1.3.5.2
   (S)-dihydroorotate + Menaquinone 8 → Menaquinol 8 + Orotate  (cytoplasm)
   Genes: 1114970.3.4124_7.peg

9. yUMP synthetase (YUMPS), EC 4.2.1.70
   alpha-D-Ribose 5-phosphate + uracil ⇌ H2O + Pseudouridine 5-phosphate  (cytoplasm)
   Genes: ((PSF113_RS36425 or PSF113_RS40000) and PSF113_RS34725) or (PSF113_RS52485 and PSF113_RS37355 and PSF113_RS55915 and PSF113_RS53405 and PSF113_RS51520 and PSF113_RS56450)